One subsystem of Path2Models BMID000000142014, a genome-scale metabolic model of Caldicellulosiruptor obsidiansis (strain ATCC BAA-2073 / strain OB47): 1 reaction and 3 genes.
The model assigns no subsystems; reactions are grouped by the KEGG pathway of their KEGG reaction, so a group may be only a fragment of its pathway. Arrows are two-way because the pipeline did not curate directions.

1. sedoheptulose-7-phosphate:D-glyceraldehyde-3-phosphate glycolaldehydetransferase, EC 2.2.1.-, 2.2.1.1
   sedoheptulose 7-phosphate(2-) + 1-deoxy-1-imino-D-erythrose 4-phosphate ⇌ 3-amino-3-deoxy-D-fructose 6-phosphate + D-ribose 5-phosphate  (intracellular)
   Genes: COB47_1830 or COB47_1831 or COB47_2100
   KEGG R06590

Subsystem: Biosynthesis of ansamycins